Pathway: Pyruvate metabolism - Leishmania braziliensis
KEGG pathway lbz00620
Organism: Leishmania braziliensis (Eukaryotes > Protists > Euglenozoa > Kinetoplasts)
Genes are placed on KEGG's reference pathway by orthology. The organism may not use every step.
Class: Metabolism > Carbohydrate metabolism

Reactions
* Pyruvate + Thiamin diphosphate => 2-(alpha-Hydroxyethyl)thiamine diphosphate. Pyruvate + Thiamin diphosphate <=> 2-(alpha-Hydroxyethyl)thiamine diphosphate + CO2 (R00014, EC 1.2.4.1). Catalysed by pyruvate dehydrogenase E1 component subunit alpha: LBRM_18_1410.
* 2-(alpha-Hydroxyethyl)thiamine diphosphate + Enzyme N6-(lipoyl)lysine <=> [Dihydrolipoyllysine-residue acetyltransferase] S-acetyldihydrolipoyllysine + Thiamin diphosphate (R03270, EC 1.2.4.1). Catalysed by pyruvate dehydrogenase E1 component subunit alpha: LBRM_18_1410.
* [Dihydrolipoyllysine-residue acetyltransferase] S-acetyldihydrolipoyllysine <=> Acetyl-CoA + Enzyme N6-(dihydrolipoyl)lysine. Acetyl-CoA + Enzyme N6-(dihydrolipoyl)lysine <=> CoA + [Dihydrolipoyllysine-residue acetyltransferase] S-acetyldihydrolipoyllysine (R02569, EC 2.3.1.12). Catalysed by pyruvate dehydrogenase E2 component (dihydrolipoyllysine-residue acetyltransferase): LBRM_21_0610, LBRM_35_2870.
* Enzyme N6-(dihydrolipoyl)lysine <=> Enzyme N6-(lipoyl)lysine. Enzyme N6-(dihydrolipoyl)lysine + NAD+ <=> Enzyme N6-(lipoyl)lysine + NADH + H+ (R07618, EC 1.8.1.4). Catalysed by dihydrolipoyl dehydrogenase: LBRM_31_0230, LBRM_31_2980, LBRM_31_2990, LBRM_32_3600.
* Pyruvate <=> Phosphoenolpyruvate. ATP + Pyruvate + Orthophosphate <=> AMP + Phosphoenolpyruvate + Diphosphate (R00206, EC 2.7.9.1). Catalysed by pyruvate, orthophosphate dikinase: LBRM_11_0800.
* Oxaloacetate <=> (S)-Malate. (S)-Malate + NAD+ <=> Oxaloacetate + NADH + H+ (R00342, EC 1.1.1.37). Catalysed by malate dehydrogenase: cMDH (LBRM_28_3070); malate dehydrogenase: LBRM_19_1020, mMDH (LBRM_20_0010), LBRM_20_0020, LBRM_20_0030, LBRM_20_0040.
* Phosphoenolpyruvate => Pyruvate. ATP + Pyruvate <=> ADP + Phosphoenolpyruvate (R00200, EC 2.7.1.40). Catalysed by pyruvate kinase: LBRM_34_0010, LBRM_34_0040, LBRM_34_0060.
* Acetyl phosphate => Acetate. Acetyl phosphate + H2O <=> Acetate + Orthophosphate (R00317, EC 3.6.1.7). Catalysed by acylphosphatase: LBRM_25_1520.
* Acetate <=> Acetyl adenylate. ATP + Acetate <=> Diphosphate + Acetyl adenylate (R00316, EC 6.2.1.1). Catalysed by acetyl-CoA synthetase: LBRM_23_0580, LBRM_23_0800.
* Acetyl adenylate <=> Acetyl-CoA. Acetyl adenylate + CoA <=> AMP + Acetyl-CoA (R00236, EC 6.2.1.1). Catalysed by acetyl-CoA synthetase: LBRM_23_0580, LBRM_23_0800.
* (S)-Malate <=> Pyruvate. (S)-Malate + NAD+ <=> Pyruvate + CO2 + NADH + H+ (R00214, EC 1.1.1.38). Catalysed by malate dehydrogenase (oxaloacetate-decarboxylating): LBRM_24_0790.
* Acetyl-CoA => Malonyl-CoA. ATP + Acetyl-CoA + HCO3- <=> ADP + Orthophosphate + Malonyl-CoA (R00742, EC 6.4.1.2). Catalysed by acetyl-CoA carboxylase / biotin carboxylase 1: LBRM_31_3340.
* (R)-Lactate => Pyruvate. (R)-Lactate + 2 Ferricytochrome c <=> Pyruvate + 2 Ferrocytochrome c + 2 H+ (R00197, EC 1.1.2.4). Catalysed by D-lactate dehydrogenase (cytochrome): LBRM_27_2200.
* Oxaloacetate <=> Phosphoenolpyruvate. ATP + Oxaloacetate <=> ADP + Phosphoenolpyruvate + CO2 (R00341, EC 4.1.1.49). Catalysed by phosphoenolpyruvate carboxykinase (ATP): LBRM_27_1920.
* Phosphoenolpyruvate => Pyruvate. Nucleoside triphosphate + Pyruvate <=> NDP + Phosphoenolpyruvate (R02320, EC 2.7.1.40). Catalysed by pyruvate kinase: LBRM_34_0010, LBRM_34_0040, LBRM_34_0060.
* (S)-Malate <=> Fumarate. (S)-Malate <=> Fumarate + H2O (R01082, EC 4.2.1.2). Catalysed by fumarate hydratase, class I: LBRM_24_0320, LBRM_29_1930.
* Ethanol <=> Acetaldehyde. Ethanol + NADP+ <=> Acetaldehyde + NADPH + H+ (R00746, EC 1.1.1.2). Catalysed by alcohol dehydrogenase (NADP+): LBRM_27_2620.
* Acetaldehyde <=> Acetate. Acetaldehyde + NAD+ + H2O <=> Acetate + NADH + H+ (R00710, EC 1.2.1.3). Catalysed by aldehyde dehydrogenase (NAD+): LBRM_25_1100, LBRM_30_2880.
* (R)-S-Lactoylglutathione => (R)-Lactate. (R)-S-Lactoylglutathione + H2O <=> Glutathione + (R)-Lactate (R01736, EC 3.1.2.6). Catalysed by hydroxyacylglutathione hydrolase: LBRM_12_0240.
* (R)-S-Lactoylglutathione <=> Methylglyoxal. (R)-S-Lactoylglutathione <=> Glutathione + Methylglyoxal (R02530, EC 4.4.1.5). Catalysed by lactoylglutathione lyase: LBRM_34_2920.
